fluoroacetate and fluorothreonine biosynthesis in Paragemmobacter aquarius
Subsystem of Gemmobacter-aquarius (paromita98/RECONSTRUCTION-OF-GENOME-SCALE-METABOLIC-MODEL), a genome-scale metabolic model of Paragemmobacter aquarius. It holds 12 reactions and 8 genes.

1. Adenosine:phosphate alpha-D-ribosyltransferase (rxn01138_c0), EC 2.4.2.1
   Phosphate + Adenosine <=> Adenine + Ribose 1-phosphate  (cytosol)
   Genes: NZ_CP028918_1_2702678_2703361
   KEGG R01561; MetaNetX MNXR103343

2. Deoxyadenosine:orthophosphate ribosyltransferase (rxn01859_c0), EC 2.4.2.1
   Phosphate + Deoxyadenosine <=> Adenine + deoxyribose-1-phosphate  (cytosol)
   Genes: NZ_CP028918_1_2702678_2703361
   KEGG R02557; MetaNetX MNXR103344

3. Deoxyguanosine:orthophosphate ribosyltransferase (rxn01446_c0), EC 2.4.2.2, 2.4.2.4
   Phosphate + Deoxyguanosine <=> Guanine + deoxyribose-1-phosphate  (cytosol)
   Genes: NZ_CP028918_1_2702678_2703361 or NZ_CP028918_1_2768759_2767578
   KEGG R01969; MetaNetX MNXR103346

4. guanosine:phosphate alpha-D-ribosyltransferase (rxn01548_c0), EC 2.4.2.1
   Phosphate + Guanosine <=> Ribose 1-phosphate + Guanine  (cytosol)
   Genes: NZ_CP028918_1_2702678_2703361
   KEGG R02147; MetaNetX MNXR103345

5. inosine:phosphate alpha-D-ribosyltransferase (rxn01358_c0), EC 2.4.2.1
   Phosphate + Inosine <=> Ribose 1-phosphate + HYXN  (cytosol)
   Genes: NZ_CP028918_1_2702678_2703361
   KEGG R01863; MetaNetX MNXR103347

6. Deoxyinosine:orthophosphate ribosyltransferase (rxn01985_c0), EC 2.4.2.2, 2.4.2.4
   Phosphate + Deoxyinosine <=> HYXN + deoxyribose-1-phosphate  (cytosol)
   Genes: NZ_CP028918_1_2702678_2703361 or NZ_CP028918_1_2768759_2767578
   KEGG R02748; MetaNetX MNXR103348

7. deoxyuridine:orthophosphate 2-deoxy-D-ribosyltransferase (rxn01799_c0), EC 2.4.2.2, 2.4.2.4
   Phosphate + Deoxyuridine <=> Uracil + deoxyribose-1-phosphate  (cytosol)
   Genes: NZ_CP028918_1_2702678_2703361 or NZ_CP028918_1_2768759_2767578
   KEGG R02484; MetaNetX MNXR97818

8. purine-nucleoside:phosphate ribosyltransferase (rxn01684_c0), EC 2.4.2.1
   Phosphate + Nebularine <=> Ribose 1-phosphate + Purine  (cytosol)
   Genes: NZ_CP028918_1_2702678_2703361
   KEGG R08368; MetaNetX MNXR103350

9. N-Ribosylnicotinamide:orthophosphate ribosyltransferase (rxn01646_c0), EC 2.4.2.1
   Phosphate + N-Ribosylnicotinamide => H+ + Ribose 1-phosphate + Nicotinamide  (cytosol)
   Genes: NZ_CP028918_1_2702678_2703361
   KEGG R02294; MetaNetX MNXR103048

10. Nicotinate D-ribonucleoside:orthophosphate ribosyltransferase (rxn01647_c0), EC 2.4.2.1
   Phosphate + Nicotinate D-ribonucleoside => H+ + Ribose 1-phosphate + Niacin  (cytosol)
   Genes: NZ_CP028918_1_2702678_2703361
   KEGG R02295; MetaNetX MNXR102011

11. Xanthosine:orthophosphate ribosyltransferase (rxn01649_c0), EC 2.4.2.1
   Phosphate + Xanthosine => Ribose 1-phosphate + XAN  (cytosol)
   Genes: NZ_CP028918_1_2702678_2703361
   KEGG R02297; MetaNetX MNXR103349

12. fluoroacetaldehyde:NAD+ oxidoreductase (rxn04951_c0), EC 1.2.1.69
   H2O + NAD + Fluoroacetaldehyde <=> 2 H+ + NADH + HFA  (cytosol)
   Genes: NZ_CP028918_1_1433937_1432510 or NZ_CP028918_1_2453730_2452324 or NZ_CP028918_1_3376311_3377729 or NZ_CP028918_1_498080_499537 or NZ_CP028918_1_542275_540935 or NZ_CP028918_1_722600_724018
   KEGG R07156; MetaNetX MNXR110855